Dimethylallyl diphosphate biosynthesis in Marinobacter flavimaris

Class: Isoprenoid biosynthesis. Proteins placed by automatic annotation (unreviewed entries).

Sub-pathway: dimethylallyl diphosphate from (2E)-4-hydroxy-3-methylbutenyl diphosphate
Step 1 of 1: 4-hydroxy-3-methylbut-2-enyl diphosphate reductase (EC 1.17.7.4). Genes: ispH (DXI23_17295, A0A3D8GZ72)
  isopentenyl diphosphate + 2 oxidized [2Fe-2S]-[ferredoxin] + H2O = (2E)-4-hydroxy-3-methylbut-2-enyl diphosphate + 2 reduced [2Fe-2S]-[ferredoxin] + 2 H(+) [RHEA:24488]
  dimethylallyl diphosphate + 2 oxidized [2Fe-2S]-[ferredoxin] + H2O = (2E)-4-hydroxy-3-methylbut-2-enyl diphosphate + 2 reduced [2Fe-2S]-[ferredoxin] + 2 H(+) [RHEA:24825]
